Ubiquinone and other terpenoid-quinone biosynthesis in Sphingomonas paucimobilis HER1398
Subsystem of AGORA2 Sphingomonas paucimobilis HER1398, a genome-scale metabolic model of Sphingomonas paucimobilis HER1398, version 2.01. It holds 16 reactions and 5 genes.

reaction | equation | compartment | EC | gene rule | PMID
Chorismate pyruvate lyase | chorismate -> 4-hydroxybenzoate + Pyruvate | cytosol | 4.1.3.40 | - | -
Hydroxybenzoate octaprenyltransferase | 4-hydroxybenzoate + all-trans-Octaprenyl diphosphate -> 3-Octaprenyl-4-hydroxybenzoate + Diphosphate | cytosol | 2.5.1.39 | g.210585.CDS.3038 | -
Octaprenyl-hydroxybenzoate decarboxylase | 3-Octaprenyl-4-hydroxybenzoate + H+ -> 2-Octaprenylphenol + CO2 | cytosol | 4.1.1.- | g.210585.CDS.1452 or g.210585.CDS.2635 | -
2-Octaprenylphenol hydroxylase (anaerobic) | 2-Octaprenylphenol + 2 ATP + 3 H2O + NAD+ -> 2-Octaprenyl-6-hydroxyphenol + 2 ADP + 3 H+ + NADH + 2 phosphate | cytosol | - | - | -
2-octaprenyl-6-hydroxyphenol methylase | 2-Octaprenyl-6-hydroxyphenol + S-Adenosyl-L-methionine -> 2-Octaprenyl-6-methoxyphenol + S-Adenosyl-L-homocysteine + H+ | cytosol | 2.1.1.222, 2.1.1.64 | - | -
2-octaprenyl-6-methoxyphenol hydroxylase (anaerobic) | 2-Octaprenyl-6-methoxyphenol + 2 ATP + 3 H2O + NAD+ -> 2-Octaprenyl-6-methoxy-1,4-benzoquinol + 2 ADP + 3 H+ + NADH + 2 phosphate | cytosol | 1.14.13.- | - | -
2-Octaprenyl-6-methoxy-benzoquinol methylase | 2-Octaprenyl-6-methoxy-1,4-benzoquinol + S-Adenosyl-L-methionine -> 2-Octaprenyl-3-methyl-6-methoxy- 1,4-benzoquinol + S-Adenosyl-L-homocysteine + H+ | cytosol | 2.1.1.201 | - | -
2-Octaprenyl-3-methyl-6-methoxy-1,4-benzoquinol hydroxylase (anaerobic) | 2-Octaprenyl-3-methyl-6-methoxy- 1,4-benzoquinol + 2 ATP + 3 H2O + NAD+ -> 2-Octaprenyl-3-methyl-5-hydroxy-6-methoxy-1,4-benzoquinol + 2 ADP + 3 H+ + NADH + 2 phosphate | cytosol | 1.14.13.- | - | -
3-Dimethylubiquinonol 3-methyltransferase | 2-Octaprenyl-3-methyl-5-hydroxy-6-methoxy-1,4-benzoquinol + S-Adenosyl-L-methionine -> S-Adenosyl-L-homocysteine + H+ + Ubiquinol-8 | cytosol | 2.1.1.64 | - | -
S-adenosylmethione:2-demthylmenaquinone methyltransferase (menaquinone 7), reversed | S-Adenosyl-L-homocysteine + H+ + Menaquinone 7 -> 2-Demethylmenaquinone 7 + S-Adenosyl-L-methionine | cytosol | 2.1.1.163 | - | -
1,4-dihydroxy-2-naphthoate polyprenyltransferase | 2-Demethylmenaquinone 7 + CO2 + NADH + Diphosphate -> 1,4-Dihydroxy-2-naphthoate + all-trans-Heptaprenyl diphosphate + NAD+ | cytosol | 2.5.1.74 | - | -
1,4-dihydroxy-2-naphthoate octaprenyltransferase | 1,4-Dihydroxy-2-naphthoate + H+ + all-trans-Octaprenyl diphosphate -> 2-Demethylmenaquinol 8 + CO2 + Diphosphate | cytosol | 2.5.1.74 | - | -
S-adenosylmethione:2-demthylmenaquinone methyltransferase (menaquinone 8) | 2-Demethylmenaquinone 8 + S-Adenosyl-L-methionine <-> S-Adenosyl-L-homocysteine + H+ + Menaquinone 8 | cytosol | - | - | -
2-heptaprenyl-1,4-naphthoquinone methyltransferase (EC 2.1.1.163) | S-Adenosyl-L-methionine + Demethylphylloquinone <-> S-Adenosyl-L-homocysteine + H+ + phylloquinone | cytosol | 2.1.1.- | g.210585.CDS.930 | -
1,4-dihydroxy-2-naphthoyl-CoA synthase | H+ + O-Succinylbenzoyl-CoA -> 1,4-Dihydroxy-2-naphthoyl-CoA + H2O | cytosol | - | g.210585.CDS.1602 | -
naphthoate synthase | O-Succinylbenzoyl-CoA -> CoA + 1,4-Dihydroxy-2-naphthoate | cytosol | 4.1.3.36 | g.210585.CDS.1602 | -